Pathway: Spliceosome - Mirounga angustirostris (Northern elephant seal)
KEGG pathway mano03040
Organism: Mirounga angustirostris (Northern elephant seal) (Eukaryotes > Animals > Mammals > Carnivora)
Genes are placed on KEGG's reference pathway by orthology. The organism may not use every step.
Only part of this genome's gene assignments is listed here.
Class: Genetic Information Processing > Transcription

After transcription, eukaryotic mRNA precursors contain protein-coding exons and noncoding introns. In the following splicing, introns are excised and exons are joined by a macromolecular complex, the spliceosome. The standard spliceosome is made up of five small nuclear ribonucleoproteins (snRNPs), U1, U2, U4, U5, and U6 snRNPs, and several spliceosome-associated proteins (SAPs). Spliceosomes are not a simple stable complex, but a dynamic family of particles that assemble on the mRNA precursor and help fold it into a conformation that allows transesterification to proceed. Various spliceosome forms (e.g. A-, B- and C-complexes) have been identified.

Genes:
* 123835833: heat shock 70kDa protein 1/6/8 [K03283]
* 123837490: heat shock 70kDa protein 1/6/8 [K03283]
* HSPA1A (123842572): heat shock 70kDa protein 1/6/8 [K03283]
* HSPA6 (123845641): heat shock 70kDa protein 1/6/8 [K03283]
* HSPA8 (123856578): heat shock 70kDa protein 1/6/8 [K03283]
* NSUN3 (123863316): heat shock 70kDa protein 1/6/8 [K03283]
* 135365542: heat shock 70kDa protein 1/6/8 [K03283]
* SNW1 (123861831): SNW domain-containing protein 1 [K06063]
* PPIE (123859756): peptidyl-prolyl isomerase E (cyclophilin E) [K09564; EC 5.2.1.8]
* 129046472: peptidyl-prolyl isomerase E (cyclophilin E) [K09564; EC 5.2.1.8]
* 123851402: peptidyl-prolyl isomerase H (cyclophilin H) [K09567; EC 5.2.1.8]
* PPIH (123859725): peptidyl-prolyl isomerase H (cyclophilin H) [K09567; EC 5.2.1.8]
* PRPF19 (123857106): pre-mRNA-processing factor 19 [K10599; EC 2.3.2.27]
* SNRPB (123851631): small nuclear ribonucleoprotein B and B' [K11086]
* SNRPD1 (123852714): small nuclear ribonucleoprotein D1 [K11087]
* SNRPD3 (123852871): small nuclear ribonucleoprotein D3 [K11088]
* SNRPA (123855680): U1 small nuclear ribonucleoprotein A [K11091]
* 123849419: U2 small nuclear ribonucleoprotein A' [K11092]
* SNRPA1 (123860942): U2 small nuclear ribonucleoprotein A' [K11092]
* SNRNP70 (123855849): U1 small nuclear ribonucleoprotein 70kDa [K11093]
* SNRPB2 (123851528): U2 small nuclear ribonucleoprotein B'' [K11094]
* 123852361: U2 small nuclear ribonucleoprotein B'' [K11094]
* SNRPD2 (123855773): small nuclear ribonucleoprotein D2 [K11096]
* 135364432: small nuclear ribonucleoprotein D2 [K11096]
* SNRPF (123843417): small nuclear ribonucleoprotein F [K11098]
* 123850467: small nuclear ribonucleoprotein F [K11098]
* SART1 (123856934): U4/U6.U5 tri-snRNP-associated protein 1 [K11984]
* 123837574: U6 snRNA-associated Sm-like protein LSm2 [K12621]
* LSM4 (123833926): U6 snRNA-associated Sm-like protein LSm4 [K12623]
* LSM6 (123848192): U6 snRNA-associated Sm-like protein LSm6 [K12625]
* LSM7 (123834286): U6 snRNA-associated Sm-like protein LSm7 [K12626]
* LSM8 (123835356): U6 snRNA-associated Sm-like protein LSm8 [K12627]
* PRPF4 (123849918): U4/U6 small nuclear ribonucleoprotein PRP4 [K12662]
* PPIL1 (123837690): peptidyl-prolyl cis-trans isomerase-like 1 [K12733; EC 5.2.1.8]
* 123853523: peptidyl-prolyl cis-trans isomerase-like 1 [K12733; EC 5.2.1.8]
* HNRNPA1 (123843679): heterogeneous nuclear ribonucleoprotein A1 isoform X2 [K12741]
* DDX46 (123856627): ATP-dependent RNA helicase DDX46/PRP5 [K12811; EC 5.6.2.7]
* 123837549: ATP-dependent RNA helicase UAP56/SUB2 [K12812; EC 5.6.2.7]
* DHX16 (123837536): pre-mRNA-splicing factor ATP-dependent RNA helicase DHX16 [K12813; EC 5.6.2.6]
* DHX38 (123855299): pre-mRNA-splicing factor ATP-dependent RNA helicase DHX38/PRP16 [K12815; EC 5.6.2.6]
* DHX8 (123853950): ATP-dependent RNA helicase DHX8/PRP22 [K12818; EC 5.6.2.6]
* DHX15 (123848676): pre-mRNA-splicing factor ATP-dependent RNA helicase DHX15/PRP43 [K12820; EC 5.6.2.6]
* PRPF40A (123839398): pre-mRNA-processing factor 40 [K12821]
* PRPF40B (123843770): pre-mRNA-processing factor 40 [K12821]
* TCERG1 (123857677): transcription elongation regulator 1 [K12824]
* SF3A1 (123852919): splicing factor 3A subunit 1 [K12825]
* SF3A2 (123834289): splicing factor 3A subunit 2 [K12826]
* SF3A3 (123859770): splicing factor 3A subunit 3 [K12827]
* SF3B1 (123838986): splicing factor 3B subunit 1 [K12828]
* SF3B3 (123855280): splicing factor 3B subunit 3 [K12830]
* SF3B4 (123859164): splicing factor 3B subunit 4 [K12831]
* SF3B5 (123837239): splicing factor 3B subunit 5 [K12832]
* 123838502: pre-mRNA branch site protein p14 [K12833]
* SF3B6 (123850868): pre-mRNA branch site protein p14 [K12833]
* PHF5A (123843208): PHD finger-like domain-containing protein 5A [K12834]
* DDX42 (123853877): ATP-dependent RNA helicase DDX42 [K12835; EC 5.6.2.7]
* U2AF1L4 (123855565): splicing factor U2AF 35 kDa subunit [K12836]
* U2AF1 (123863156): splicing factor U2AF 35 kDa subunit [K12836]
* U2AF2 (123856106): splicing factor U2AF 65 kDa subunit [K12837]
* SMNDC1 (123846844): survival of motor neuron-related-splicing factor 30 [K12839]
* RBM17 (123844251): splicing factor 45 [K12840]
* CHERP (123833967): calcium homeostasis endoplasmic reticulum protein [K12841]
* U2SURP (123863754): U2-associated protein SR140 [K12842]
* PRPF3 (123859151): U4/U6 small nuclear ribonucleoprotein PRP3 [K12843]
* PRPF31 (123856104): U4/U6 small nuclear ribonucleoprotein PRP31 [K12844]
* SNU13 (123843202): U4/U6 small nuclear ribonucleoprotein SNU13 [K12845]
* SNRNP27 (123851205): U4/U6.U5 tri-snRNP-associated protein 3 [K12846]
* USP39 (123851105): U4/U6.U5 tri-snRNP-associated protein 2 [K12847]
* ZMAT2 (123857290): U4/U6.U5 tri-snRNP component SNU23 [K12848]
* PRPF38A (123859607): pre-mRNA-splicing factor 38A [K12849]
* PRPF38B (123859310): pre-mRNA-splicing factor 38B [K12850]
* EFTUD2 (123853915): 116 kDa U5 small nuclear ribonucleoprotein component [K12852]
* SNRNP200 (123851024): pre-mRNA-splicing helicase BRR2 [K12854; EC 5.6.2.6]
* PRPF6 (123851999): pre-mRNA-processing factor 6 [K12855]
* PRPF8 (123854390): pre-mRNA-processing factor 8 [K12856]
* CDC5L (123837297): pre-mRNA-splicing factor CDC5/CEF1 [K12860]
* BCAS2 (123859234): pre-mRNA-splicing factor SPF27 [K12861]
* PLRG1 (123848151): pleiotropic regulator 1 [K12862]
* CWC15 (123857625): protein CWC15 [K12863]
* CTNNBL1 (123851767): beta-catenin-like protein 1 [K12864]
* PQBP1 (123846262): polyglutamine-binding protein 1 [K12865]
* XAB2 (123834138): pre-mRNA-splicing factor SYF1 [K12867]
* ISY1 (123864026): pre-mRNA-splicing factor ISY1 [K12870]
* RBM22 (123835535): pre-mRNA-splicing factor RBM22/SLT11 [K12872]
* BUD31 (123844852): bud site selection protein 31 [K12873]
* AQR (123861366): intron-binding protein aquarius [K12874]
* RBM8A (123859176): RNA-binding protein 8A [K12876]
* MAGOHB (123843967): protein mago nashi [K12877]
* MAGOH (123859592): protein mago nashi [K12877]
* THOC1 (123852720): THO complex subunit 1 [K12878]
* THOC2 (123849430): THO complex subunit 2 [K12879]
* THOC3 (123861614): THO complex subunit 3 [K12880]
* ALYREF (123853658): THO complex subunit 4 [K12881]
* NCBP1 (123849813): nuclear cap-binding protein subunit 1 [K12882]
* NCBP2L (123835206): nuclear cap-binding protein subunit 2 [K12883]
* NCBP2 (123863492): nuclear cap-binding protein subunit 2 [K12883]
* RBMX (123850045): heterogeneous nuclear ribonucleoprotein G [K12885]
* 123859325: heterogeneous nuclear ribonucleoprotein G [K12885]
* SRSF1 (123854176): serine/arginine-rich splicing factor 1 [K12890]
* SRSF2 (123853727): serine/arginine-rich splicing factor 2/8 [K12891]
* SRSF3 (123837688): serine/arginine-rich splicing factor 3 [K12892]
* SRSF6 (123851792): serine/arginine-rich splicing factor 4/5/6 [K12893]
* SRSF4 (123859871): serine/arginine-rich splicing factor 4/5/6 [K12893]
* SRSF5 (123861735): serine/arginine-rich splicing factor 4/5/6 [K12893]
* SRSF7 (123851000): serine/arginine-rich splicing factor 7 [K12896]
* TRA2A (123835486): transformer-2 protein [K12897]
* TRA2B (123840566): transformer-2 protein [K12897]
* EIF4A3 (123853694): ATP-dependent RNA helicase [K13025; EC 5.6.2.7]
* SF1 (123856999): splicing factor 1 [K13095]
* FUS (123844672): RNA-binding protein FUS [K13098]
* GPKOW (123846369): G patch domain and KOW motifs-containing protein [K13101]
* BUD13 (123857786): pre-mRNA-splicing factor CWC26 [K13106]
* THOC5 (123852936): THO complex subunit 5 [K13174]
* THOC6 (123844387): THO complex subunit 6 [K13175]
* THOC7 (123833663): THO complex subunit 7 [K13176]
* 123834943: U5 spliceosomal RNA [K14279]
* 123837992: U5 spliceosomal RNA [K14279]
* CASC3 (123854732): protein CASC3 [K14323]
* SRSF9 (123853004): serine/arginine-rich splicing factor 9 [K21123]
* YJU2 (123834233): splicing factor YJU2 [K28527]
